Organism: Actinokineospora cianjurensis. Proteins placed by automatic annotation (unreviewed entries).

Sub-pathway: L-histidine from 5-phospho-alpha-D-ribose 1-diphosphate
Step 1 of 9: ATP phosphoribosyltransferase (EC 2.4.2.17). Genes: hisG (CLV68_5849, A0A421AWV2)
  1-(5-phospho-beta-D-ribosyl)-ATP + diphosphate = 5-phospho-alpha-D-ribose 1-diphosphate + ATP [RHEA:18473]
Step 2 of 9: phosphoribosyl-ATP diphosphatase (EC 3.6.1.31). Genes: hisE (CLV68_3607, A0A421B438)
  1-(5-phospho-beta-D-ribosyl)-ATP + H2O = 1-(5-phospho-beta-D-ribosyl)-5'-AMP + diphosphate + H(+) [RHEA:22828]
Step 3 of 9: phosphoribosyl-AMP cyclohydrolase (EC 3.5.4.19); phosphoribosyl-ATP diphosphatase (EC 3.6.1.31). Genes: hisI (CLV68_2819, A0A421BD06)
  1-(5-phospho-beta-D-ribosyl)-5'-AMP + H2O = 1-(5-phospho-beta-D-ribosyl)-5-[(5-phospho-beta-D-ribosylamino)methylideneamino]imidazole-4-carboxamide [RHEA:20049]
  1-(5-phospho-beta-D-ribosyl)-ATP + H2O = 1-(5-phospho-beta-D-ribosyl)-5'-AMP + diphosphate + H(+) [RHEA:22828]
Step 4 of 9: 1-(5-phosphoribosyl)-5-[(5-phosphoribosylamino)methylideneamino]imidazole-4-carboxamide isomerase (EC 5.3.1.16). Genes: hisA (CLV68_2806, A0A421BD00)
  1-(5-phospho-beta-D-ribosyl)-5-[(5-phospho-beta-D-ribosylamino)methylideneamino]imidazole-4-carboxamide = 5-[(5-phospho-1-deoxy-D-ribulos-1-ylimino)methylamino]-1-(5-phospho-beta-D-ribosyl)imidazole-4-carboxamide [RHEA:15469]
Step 5 of 9: imidazole glycerol-phosphate synthase (EC 4.3.2.10). Genes: hisF (CLV68_2817, A0A421BD78)
  5-[(5-phospho-1-deoxy-D-ribulos-1-ylimino)methylamino]-1-(5-phospho-beta-D-ribosyl)imidazole-4-carboxamide + L-glutamine = D-erythro-1-(imidazol-4-yl)glycerol 3-phosphate + 5-amino-1-(5-phospho-beta-D-ribosyl)imidazole-4-carboxamide + L-glutamate + H(+) [RHEA:24793]
Step 5 of 9: imidazole glycerol-phosphate synthase (EC 4.3.2.10); glutaminase (EC 3.5.1.2). Genes: hisH (CLV68_2805, A0A421BD44)
  5-[(5-phospho-1-deoxy-D-ribulos-1-ylimino)methylamino]-1-(5-phospho-beta-D-ribosyl)imidazole-4-carboxamide + L-glutamine = D-erythro-1-(imidazol-4-yl)glycerol 3-phosphate + 5-amino-1-(5-phospho-beta-D-ribosyl)imidazole-4-carboxamide + L-glutamate + H(+) [RHEA:24793]
  L-glutamine + H2O = L-glutamate + NH4(+) [RHEA:15889]
Step 6 of 9: imidazoleglycerol-phosphate dehydratase (EC 4.2.1.19). Genes: hisB (CLV68_2793, A0A421BD18)
  D-erythro-1-(imidazol-4-yl)glycerol 3-phosphate = 3-(imidazol-4-yl)-2-oxopropyl phosphate + H2O [RHEA:11040]
Step 7 of 9: histidinol-phosphate transaminase (EC 2.6.1.9). Genes: hisC (CLV68_2792, A0A421BD25)
  L-histidinol phosphate + 2-oxoglutarate = 3-(imidazol-4-yl)-2-oxopropyl phosphate + L-glutamate [RHEA:23744]
Step 8 of 9: histidinol-phosphatase (EC 3.1.3.15). Genes: CLV68_1540 (A0A421B9R9)
  L-histidinol phosphate + H2O = L-histidinol + phosphate [RHEA:14465]
Step 9 of 9: histidinol dehydrogenase (EC 1.1.1.23). Genes: hisD (CLV68_2791, A0A421BCX2)
  L-histidinol + 2 NAD(+) + H2O = L-histidine + 2 NADH + 3 H(+) [RHEA:20641]

Pathway: L-histidine biosynthesis (amino-acid biosynthesis) in Actinokineospora cianjurensis.
